Organism: Mus musculus
Source: Rat Genome Database disease ontology annotations
Evidence codes: ISO sequence orthology

Genes annotated directly (1):
- Npsr1 (neuropeptide S receptor 1): ISO from OMIM

Disease: Familial Natural Short Sleep 3
An autosomal dominant condition characterized by a lifelong tendency to sleep only 4 to 6 hours per night while still feeling well rested and without impaired cognitive function. Caused by heterozygous mutation in the NPSR1 gene on chromosome 7p14.
Identifier: DOID:9009388
Synonyms: FNSS3
Parent terms: is a Short Sleep
